Pathway: Central carbon metabolism in cancer - Leptonychotes weddellii (Weddell seal)
KEGG pathway lww05230
Organism: Leptonychotes weddellii (Weddell seal) (Eukaryotes > Animals > Mammals > Carnivora)
Genes are placed on KEGG's reference pathway by orthology. The organism may not use every step.
Class: Human Diseases > Cancer: overview

Malignant transformation of cells requires specific adaptations of cellular metabolism to support growth and survival. In the early twentieth century, Otto Warburg established that there are fundamental differences in the central metabolic pathways operating in malignant tissue. He showed that cancer cells consume a large amount of glucose, maintain high rate of glycolysis and convert a majority of glucose into lactic acid even under normal oxygen concentrations (Warburg's Effects). More recently, it has been recognized that the 'Warburg effect' encompasses a similarly increased utilization of glutamine. From the intermediate molecules provided by enhanced glycolysis and glutaminolysis, cancer cells synthesize most of the macromolecules required for the duplication of their biomass and genome. These cancer-specific alterations represent a major consequence of genetic mutations and the ensuing changes of signalling pathways in cancer cells. Three transcription factors, c-MYC, HIF-1 and p53, are key regulators and coordinate regulation of cancer metabolism in different ways, and many other oncogenes and tumor suppressor genes cluster along the signaling pathways that regulate c-MYC, HIF-1 and p53.

Interactions and regulation (reference wiring, genes placed by orthology):
TP53 indirectly activates SCO2.
SIRT6 inhibits MYC and HIF1A.
KIT group (KIT, MET, RET, NTRK1, NTRK3, PDGFRA, PDGFRB, FGFR1, FGFR2, FGFR3, FLT3) indirectly activates HRAS group (HRAS, KRAS, NRAS, 115936553 [HRAS]).
HRAS group activates RAF1.
RAF1 activates MAP2K1/MAP2K2 by phosphorylation.
MAP2K1/MAP2K2 activates MAPK1/MAPK3 by phosphorylation.
MAPK1/MAPK3 activates MYC by phosphorylation.
MYC induces expression of GLS/GLS2, SLC2A2, SLC2A1, HKDC1 group (HKDC1, HK1, HK3, 102735387 [HK]), PGAM2/PGAM1, PKM/102745703 [PK] and LDHB group (LDHB, 102732951 [LDH], 102734680 [LDH], 102738032 [LDH], 102738338 [LDH], 102739429 [LDH]).
TP53 has lost its interaction with SCO2.
TP53 has lost its interaction with G6PD and SLC2A1/SLC2A2.
SIRT6 has lost its interaction with MYC and HIF1A.
HIF1A induces expression of SLC2A1, HKDC1 group, PGAM2/PGAM1, LDHB group, PKM/102745703 [PK], PFKM/PFKP/PFKL and PDK1.
MET indirectly activates PIK3CB group (PIK3CB, PIK3CD, PIK3CA, PIK3R2, PIK3R3, PIK3R1).
PIK3CB group indirectly activates AKT3/AKT2/AKT1.
AKT3/AKT2/AKT1 indirectly activates MTOR.
MTOR indirectly activates HIF1A and SLC7A5.
TP53 has lost its interaction with TIGAR and PTEN.
PDK1 inhibits PDHA1/PDHA2/PDHB.

Genes:
102732951: L-lactate dehydrogenase A chain-like isoform X1 [K00016; EC 1.1.1.27]
LDHB (102734623): L-lactate dehydrogenase B chain [K00016; EC 1.1.1.27]
102734680: L-lactate dehydrogenase A-like 6A [K00016; EC 1.1.1.27]
102738032: LOW QUALITY PROTEIN: L-lactate dehydrogenase A-like 6A [K00016; EC 1.1.1.27]
102738338: L-lactate dehydrogenase A chain [K00016; EC 1.1.1.27]
102739429: L-lactate dehydrogenase C chain [K00016; EC 1.1.1.27]
IDH2 (102739921): isocitrate dehydrogenase [NADP], mitochondrial [K00031; EC 1.1.1.42]
IDH1 (102746567): isocitrate dehydrogenase [NADP] cytoplasmic isoform X2 [K00031; EC 1.1.1.42]
G6PD (102750537): glucose-6-phosphate 1-dehydrogenase [K00036; EC 1.1.1.49, 1.1.1.363]
PDHA1 (102743413): pyruvate dehydrogenase E1 component subunit alpha, somatic form, mitochondrial isoform X1 [K00161; EC 1.2.4.1]
PDHA2 (102749675): pyruvate dehydrogenase E1 component subunit alpha, somatic form, mitochondrial-like isoform X1 [K00161; EC 1.2.4.1]
PDHB (102748509): pyruvate dehydrogenase E1 component subunit beta, mitochondrial [K00162; EC 1.2.4.1]
102735387: hexokinase-2-like [K00844; EC 2.7.1.1]
HKDC1 (102737744): hexokinase HKDC1 [K00844; EC 2.7.1.1]
HK1 (102741041): hexokinase-1 [K00844; EC 2.7.1.1]
HK3 (102748347): hexokinase-3 [K00844; EC 2.7.1.1]
PFKM (102737641): ATP-dependent 6-phosphofructokinase, muscle type [K00850; EC 2.7.1.11]
PFKP (102739782): ATP-dependent 6-phosphofructokinase, platelet type [K00850; EC 2.7.1.11]
PFKL (102746046): ATP-dependent 6-phosphofructokinase, liver type isoform X2 [K00850; EC 2.7.1.11]
PKM (102744294): pyruvate kinase PKM [K00873; EC 2.7.1.40]
102745703: pyruvate kinase PKM [K00873; EC 2.7.1.40]
PIK3CB (102738988): phosphatidylinositol 4,5-bisphosphate 3-kinase catalytic subunit beta isoform isoform X1 [K00922; EC 2.7.1.153]
PIK3CD (102743753): phosphatidylinositol 4,5-bisphosphate 3-kinase catalytic subunit delta isoform isoform X4 [K00922; EC 2.7.1.153]
PIK3CA (102749194): phosphatidylinositol 4,5-bisphosphate 3-kinase catalytic subunit alpha isoform [K00922; EC 2.7.1.153]
PTEN (102744825): phosphatidylinositol 3,4,5-trisphosphate 3-phosphatase and dual-specificity protein phosphatase PTEN isoform X1 [K01110; EC 3.1.3.16, 3.1.3.48, 3.1.3.67]
GLS (102731303): glutaminase kidney isoform, mitochondrial isoform X1 [K01425; EC 3.5.1.2]
GLS2 (102741300): glutaminase liver isoform, mitochondrial [K01425; EC 3.5.1.2]
PGAM2 (102727593): phosphoglycerate mutase 2 [K01834; EC 5.4.2.11]
PGAM1 (102738065): phosphoglycerate mutase 1 [K01834; EC 5.4.2.11]
PIK3R2 (102726443): phosphatidylinositol 3-kinase regulatory subunit beta [K02649]
PIK3R3 (102728383): phosphoinositide-3-kinase regulatory subunit alpha/beta/delta [K02649]
PIK3R1 (102751021): phosphatidylinositol 3-kinase regulatory subunit alpha isoform X1 [K02649]
HRAS (102735541): GTPase HRas [K02833]
115936553: GTPase HRas [K02833]
NTRK1 (102727057): high affinity nerve growth factor receptor [K03176; EC 2.7.10.1]
FGFR1 (102734086): fibroblast growth factor receptor 1 [K04362; EC 2.7.10.1]
PDGFRA (102746830): platelet-derived growth factor receptor alpha isoform X2 [K04363; EC 2.7.10.1]
RAF1 (102726914): RAF proto-oncogene serine/threonine-protein kinase isoform X1 [K04366; EC 2.7.11.1]
MAP2K1 (102750302): dual specificity mitogen-activated protein kinase kinase 1 [K04368; EC 2.7.12.2]
MAP2K2 (102745982): dual specificity mitogen-activated protein kinase kinase 2 [K04369; EC 2.7.12.2]
MAPK1 (102727849): mitogen-activated protein kinase 1 [K04371; EC 2.7.11.24]
MAPK3 (102730012): mitogen-activated protein kinase 3 [K04371; EC 2.7.11.24]
MYC (102739954): myc proto-oncogene protein isoform X1 [K04377]
TP53 (102726420): cellular tumor antigen p53 [K04451]
AKT3 (102734291): RAC-gamma serine/threonine-protein kinase isoform X1 [K04456; EC 2.7.11.1]
AKT2 (102747309): RAC-beta serine/threonine-protein kinase isoform X1 [K04456; EC 2.7.11.1]
AKT1 (102749871): RAC-alpha serine/threonine-protein kinase isoform X2 [K04456; EC 2.7.11.1]
PDGFRB (102740115): platelet-derived growth factor receptor beta [K05089; EC 2.7.10.1]
KIT (102726034): mast/stem cell growth factor receptor Kit [K05091; EC 2.7.10.1]
FLT3 (102737729): receptor-type tyrosine-protein kinase FLT3 [K05092; EC 2.7.10.1]
FGFR2 (102734583): fibroblast growth factor receptor 2 [K05093; EC 2.7.10.1]
FGFR3 (102747964): fibroblast growth factor receptor 3 isoform X8 [K05094; EC 2.7.10.1]
MET (102735430): hepatocyte growth factor receptor isoform X1 [K05099; EC 2.7.10.1]
NTRK3 (102738387): NT-3 growth factor receptor [K05101; EC 2.7.10.1]
RET (102727050): proto-oncogene tyrosine-protein kinase receptor Ret [K05126; EC 2.7.10.1]
MTOR (102739884): serine/threonine-protein kinase mTOR [K07203; EC 2.7.11.1]
SLC2A1 (102743046): solute carrier family 2, facilitated glucose transporter member 1 isoform X1 [K07299]
SLC2A2 (102746940): MFS transporter, SP family, solute carrier family 2 (facilitated glucose transporter), member 2 [K07593]
KRAS (102727145): GTPase KRas [K07827]
NRAS (102746431): GTPase NRas [K07828]
SLC16A3 (102736907): MFS transporter, MCT family, solute carrier family 16 (monocarboxylic acid transporters), member 3 [K08180]
HIF1A (102738300): hypoxia-inducible factor 1-alpha [K08268]
SIRT3 (102739910): NAD-dependent protein deacetylase sirtuin-3, mitochondrial isoform X1 [K11413; EC 2.3.1.286]
SIRT6 (102746589): NAD-dependent protein deacetylase sirtuin-6 isoform X1 [K11416; EC 2.3.1.286]
PDK1 (102746400): pyruvate dehydrogenase (acetyl-transferring) kinase isozyme 1, mitochondrial [K12077; EC 2.7.11.2]
GCK (102732079): hexokinase-4 [K12407; EC 2.7.1.2]
SLC7A5 (102748921): solute carrier family 7 (L-type amino acid transporter), member 5 [K13780]
TIGAR (102746954): fructose-2,6-bisphosphatase TIGAR isoform X1 [K14634; EC 3.1.3.46]
SCO2 (102749755): protein SCO2 homolog, mitochondrial [K23755]
